Hydrogen sulfide biosynthesis in Pseudomonas corrugata

Class: Sulfur metabolism. Proteins placed by automatic annotation (unreviewed entries).

Sub-pathway: sulfite from sulfate
Step 1 of 3: sulfate adenylyltransferase (EC 2.7.7.4). Genes: cysD (ALQ77_00167, A0A3M3EEB8)
  sulfate + ATP + H(+) = adenosine 5'-phosphosulfate + diphosphate [RHEA:18133]
Step 1 of 3: sulfate adenylyltransferase (EC 2.7.7.4); adenylyl-sulfate kinase (EC 2.7.1.25). Genes: cysC (ALQ77_00168, A0A3M3EGY9)
  sulfate + ATP + H(+) = adenosine 5'-phosphosulfate + diphosphate [RHEA:18133]
  adenosine 5'-phosphosulfate + ATP = 3'-phosphoadenylyl sulfate + ADP + H(+) [RHEA:24152]
Step 2 of 3: adenylyl-sulfate kinase (EC 2.7.1.25). Genes: cysC (ALQ77_03945, A0A3M3DZC9)
  adenosine 5'-phosphosulfate + ATP = 3'-phosphoadenylyl sulfate + ADP + H(+) [RHEA:24152]
